L-methionine biosynthesis via salvage pathway in Priestia veravalensis

Class: Amino-acid biosynthesis. Proteins placed by automatic annotation (unreviewed entries).

Sub-pathway: S-methyl-5-thio-alpha-D-ribose 1-phosphate from S-methyl-5'-thioadenosine (hydrolase route)
Step 1 of 2: adenosylhomocysteine nucleosidase (EC 3.2.2.9); methylthioadenosine nucleosidase (EC 3.2.2.16). Genes: mtnN (AS180_18980, A0A0V8JH41)
  S-methyl-5'-thioadenosine + H2O = 5-(methylsulfanyl)-D-ribose + adenine [RHEA:13617]
  S-adenosyl-L-homocysteine + H2O = S-(5-deoxy-D-ribos-5-yl)-L-homocysteine + adenine [RHEA:17805]
  5'-deoxyadenosine + H2O = 5-deoxy-D-ribose + adenine [RHEA:29859]
Step 2 of 2: S-methyl-5-thioribose kinase (EC 2.7.1.100). Genes: mtnK (AS180_15790, A0A0V8JIZ4)
  5-(methylsulfanyl)-D-ribose + ATP = 5-(methylsulfanyl)-alpha-D-ribose 1-phosphate + ADP + H(+) [RHEA:22312]

Sub-pathway: L-methionine from S-methyl-5-thio-alpha-D-ribose 1-phosphate
Step 1 of 6: S-methyl-5-thioribose-1-phosphate isomerase (EC 5.3.1.23). Genes: mtnA (AS180_15785, A0A0V8JIR9)
  5-(methylsulfanyl)-alpha-D-ribose 1-phosphate = 5-(methylsulfanyl)-D-ribulose 1-phosphate [RHEA:19989]
Step 2 of 6: methylthioribulose 1-phosphate dehydratase (EC 4.2.1.109). Genes: mtnB (AS180_15815, A0A0V8JJU6)
  5-(methylsulfanyl)-D-ribulose 1-phosphate = 5-methylsulfanyl-2,3-dioxopentyl phosphate + H2O [RHEA:15549]
Step 3 of 6: 2,3-diketo-5-methylthiopentyl-1-phosphate enolase (EC 5.3.2.5). Genes: mtnW (AS180_15805, A0A0V8JJ15)
  5-methylsulfanyl-2,3-dioxopentyl phosphate = 2-hydroxy-5-methylsulfanyl-3-oxopent-1-enyl phosphate [RHEA:18769]
Step 4 of 6: 2-hydroxy-3-keto-5-methylthiopentenyl-1-phosphate phosphatase (EC 3.1.3.87). Genes: mtnX (AS180_15810, A0A0V8JIV7)
  2-hydroxy-5-methylsulfanyl-3-oxopent-1-enyl phosphate + H2O = 1,2-dihydroxy-5-(methylsulfanyl)pent-1-en-3-one + phosphate [RHEA:14481]
Step 5 of 6: acireductone dioxygenase (Fe(2+)-requiring) (EC 1.13.11.54); acireductone dioxygenase (Ni(2+)-requiring) (EC 1.13.11.53). Genes: mtnD (AS180_15820, A0A0V8JIU2)
  1,2-dihydroxy-5-(methylsulfanyl)pent-1-en-3-one + O2 = 4-methylsulfanyl-2-oxobutanoate + formate + 2 H(+) [RHEA:24504]
  1,2-dihydroxy-5-(methylsulfanyl)pent-1-en-3-one + O2 = 3-(methylsulfanyl)propanoate + CO + formate + 2 H(+) [RHEA:14161]
